EMBL GEMs Xanthomonas gardneri ICMP7383: Folate Metabolism
Organism: Xanthomonas gardneri ICMP7383
13 reactions and 14 genes.
The model file names no subsystems; reactions are grouped by the subsystem or pathway that their identifiers have in BiGG, VMH, KEGG or MetaCyc, so a group may be only a fragment of its pathway.

- 2-Amino-4-hydroxy-6-(erythro-1,2,3-trihydroxypropyl)dihydropteridine triphosphate + 3 H2O => Dihydroneopterin + 2 H+ + 3 Phosphate in the cytosol. Alkaline phosphatase  Dihydroneopterin (EC 3.1.3.1), encoded by XJ27_RS07840 [WP_074058774_1].
- Glycolaldehyde + H2O + NAD+ => Glycolate + 2 H+ + NADH in the cytosol. Glycolaldehyde dehydrogenase (EC 1.2.1.21), encoded by XJ27_RS11470 [WP_074056733_1].
- ATP + 2 Amino 4 hydroxy 6 hydroxymethyl 7 8 dihydropteridine => AMP + H+ + 2 Amino 4 hydroxy 6 hydroxymethyl 7 8 dihydropteridine diphosphate in the cytosol. 2-amino-4-hydroxy-6-hydroxymethyldihydropteridine diphosphokinase, encoded by folK [WP_074057626_1].
- 4-Aminobenzoate + 2 Amino 4 hydroxy 6 hydroxymethyl 7 8 dihydropteridine diphosphate => Dihydropteroate + Diphosphate in the cytosol. Dihydropteroate synthase (EC 2.5.1.15), encoded by folK [WP_074057626_1] or folP [WP_074057648_1].
- 7,8-Dihydrofolate + NADP+ <=> NADPH + Folate in the cytosol. Dihydrofolate reductase, encoded by XJ27_RS11600 [WP_006451480_1].
- NADPH + Folate => 7,8-Dihydrofolate + NADP+ in the cytosol. Folate reductase (EC 1.5.1.3), encoded by XJ27_RS11600 [WP_006451480_1].
- 5-Formyltetrahydrofolate + H+ => H2O + 5,10-Methenyltetrahydrofolate in the cytosol. Aminomethyltransferase (EC 2.1.2.10), encoded by XJ27_RS21300 [WP_074058188_1].
- H2O + 5,10-Methenyltetrahydrofolate <=> 10-Formyltetrahydrofolate + H+ in the cytosol. Methenyltetrahydrofolate cyclohydrolase (EC 3.5.4.9), encoded by folD [WP_074057417_1].
- 10-Formyltetrahydrofolate + H2O => Formate + H+ + 5,6,7,8-Tetrahydrofolate in the cytosol. Formyltetrahydrofolate deformylase (EC 3.5.1.10), encoded by purU [WP_043910757_1].
- Glycine + NAD+ + 5,6,7,8-Tetrahydrofolate => CO2 + 5,10-Methylenetetrahydrofolate + NADH + Ammonium in the cytosol. Glycine Cleavage System (EC 2.1.2.10), encoded by gcvH [WP_006451455_1] and gcvT [WP_043909544_1] and WP_074056587.1 and gcvP [WP_074056920_1].
- 5,10-Methylenetetrahydrofolate + NADP+ <=> 5,10-Methenyltetrahydrofolate + NADPH in the cytosol. Methylenetetrahydrofolate dehydrogenase (NADP) (EC 1.5.1.5), encoded by folD [WP_074057417_1].
- H2O + 5,10-Methenyltetrahydrofolate => 5-Formyltetrahydrofolate + H+ in the cytosol. Tetrahydrofolate aminomethyltransferase (EC 2.1.2.10), encoded by glyA [WP_006452562_1].
- 2 H+ + 5,10-Methylenetetrahydrofolate + NADPH => 5-Methyltetrahydrofolate + NADP+ in the cytosol. 5 10 methylenetetrahydrofolatereductase  NADPH (EC 1.5.1.20), encoded by metF [WP_074058741_1].